MapMan bin: Cell cycle organisation > cytokinesis > preprophase microtubule organization > microtubule-associated protein (MOR1)
Species: Brassica napus
Database: MapMan bin assignment (PLAZA 5.0)
Identifier: 13.4.1.1
Parent bin: Cell cycle organisation > cytokinesis > preprophase microtubule organization

Genes assigned to this bin (4):
- A03p19610
- A05p10050
- C03p22870
- C04p12410
